Organism: Methanococcus vannielii SB. Proteins placed by automatic annotation (unreviewed entries).

Sub-pathway: sirohydrochlorin from precorrin-2
Step 1 of 1: precorrin-2 dehydrogenase (EC 1.3.1.76). Genes: Mevan_1101 (A6UR79)
  precorrin-2 + NAD(+) = sirohydrochlorin + NADH + 2 H(+) [RHEA:15613]

Pathway: siroheme biosynthesis (porphyrin-containing compound metabolism) in Methanococcus vannielii SB.
